Organism: Gossypium hirsutum
Source: MapMan bin assignment (PLAZA 5.0)

Genes assigned to this bin (5):
Gohir.A01G103800, Gohir.A02G178450, Gohir.A07G171600, Gohir.D01G089100, Gohir.D07G178300

MapMan bin: Vesicle trafficking > post-Golgi trafficking > clathrin coated vesicle (CCV) machinery > TPLATE cargo co-adaptor complex > component EH
Identifier: 22.3.1.7.7
Parent bin: Vesicle trafficking > post-Golgi trafficking > clathrin coated vesicle (CCV) machinery > TPLATE cargo co-adaptor complex
